# Lus10002900.g targets

Organism: Linum usitatissimum
Source: PlantRegMap
Method: promoter scan with the factor's binding motif, no further support

Genes with the motif in their promoter (1134):
Lus10024922.g, Lus10023664.g, Lus10021231.g, Lus10034699.g, Lus10025369.g, Lus10000286.g, Lus10006791.g, Lus10005922.g, Lus10040736.g, Lus10001045.g, Lus10014578.g, Lus10042123.g, Lus10022428.g, Lus10004954.g, Lus10004368.g, Lus10000598.g, Lus10043428.g, Lus10037116.g, Lus10025856.g, Lus10009663.g, Lus10006252.g, Lus10004328.g, Lus10036340.g, Lus10026688.g, Lus10000981.g,
Lus10002172.g, Lus10040841.g, Lus10014937.g, Lus10020547.g, Lus10023044.g, Lus10009575.g, Lus10033449.g, Lus10010769.g, Lus10032173.g, Lus10035089.g, Lus10002756.g, Lus10042566.g, Lus10031809.g, Lus10003330.g, Lus10025164.g, Lus10012853.g, Lus10000637.g, Lus10035532.g, Lus10032754.g, Lus10009149.g, Lus10009791.g, Lus10006209.g, Lus10026435.g, Lus10039682.g, Lus10040206.g,
Lus10041351.g, Lus10012579.g, Lus10004548.g, Lus10030257.g, Lus10015980.g, Lus10005485.g, Lus10036080.g, Lus10025734.g, Lus10025439.g, Lus10020087.g, Lus10026663.g, Lus10013119.g, Lus10040242.g, Lus10010561.g, Lus10037819.g, Lus10020474.g, Lus10021166.g, Lus10031810.g, Lus10029603.g, Lus10015394.g, Lus10035342.g, Lus10007567.g, Lus10001092.g, Lus10040716.g, Lus10021345.g,
Lus10007315.g, Lus10011524.g, Lus10035754.g, Lus10018687.g, Lus10030815.g, Lus10028210.g, Lus10002208.g, Lus10027197.g, Lus10028503.g, Lus10009119.g, Lus10028901.g, Lus10022967.g, Lus10036188.g, Lus10021484.g, Lus10002701.g, Lus10010276.g, Lus10042558.g, Lus10024594.g, Lus10036447.g, Lus10026979.g, Lus10007184.g, Lus10024038.g, Lus10017682.g, Lus10042278.g, Lus10003379.g,
Lus10020802.g, Lus10002356.g, Lus10012780.g, Lus10024174.g, Lus10028282.g, Lus10010485.g, Lus10002130.g, Lus10018990.g, Lus10031158.g, Lus10008272.g, Lus10014327.g, Lus10006347.g, Lus10024229.g, Lus10009717.g, Lus10012427.g, Lus10026547.g, Lus10040458.g, Lus10015914.g, Lus10021438.g, Lus10016872.g, Lus10041653.g, Lus10003994.g, Lus10034652.g, Lus10013479.g, Lus10013833.g,
Lus10007945.g, Lus10037436.g, Lus10002792.g, Lus10038866.g, Lus10018663.g, Lus10000113.g, Lus10041326.g, Lus10019901.g, Lus10010505.g, Lus10020884.g, Lus10013147.g, Lus10000681.g, Lus10005453.g, Lus10015475.g, Lus10016270.g, Lus10038485.g, Lus10035738.g, Lus10041272.g, Lus10041794.g, Lus10027896.g, Lus10037751.g, Lus10018831.g, Lus10004670.g, Lus10021720.g, Lus10018621.g,
Lus10001199.g, Lus10002850.g, Lus10028603.g, Lus10003149.g, Lus10014097.g, Lus10014294.g, Lus10012652.g, Lus10041212.g, Lus10001276.g, Lus10018636.g, Lus10018194.g, Lus10024357.g, Lus10017946.g, Lus10006204.g, Lus10012813.g, Lus10017678.g, Lus10014386.g, Lus10022382.g, Lus10016949.g, Lus10006012.g, Lus10020050.g, Lus10040349.g, Lus10030093.g, Lus10029569.g, Lus10007888.g,
Lus10027610.g, Lus10027151.g, Lus10021168.g, Lus10034361.g, Lus10029639.g, Lus10029732.g, Lus10041711.g, Lus10024998.g, Lus10021964.g, Lus10034496.g, Lus10006190.g, Lus10004198.g, Lus10019804.g, Lus10029608.g, Lus10015164.g, Lus10034259.g, Lus10037662.g, Lus10006403.g, Lus10028469.g, Lus10040165.g, Lus10041167.g, Lus10026735.g, Lus10027562.g, Lus10036699.g, Lus10017694.g,
Lus10041862.g, Lus10004292.g, Lus10019299.g, Lus10022616.g, Lus10003190.g, Lus10012033.g, Lus10027525.g, Lus10036203.g, Lus10036716.g, Lus10031452.g, Lus10042241.g, Lus10017968.g, Lus10016547.g, Lus10006728.g, Lus10021408.g, Lus10041446.g, Lus10018482.g, Lus10034222.g, Lus10030768.g, Lus10040498.g, Lus10003944.g, Lus10014956.g, Lus10036250.g, Lus10024017.g, Lus10019936.g,
Lus10027839.g, Lus10031572.g, Lus10012296.g, Lus10039294.g, Lus10028616.g, Lus10021398.g, Lus10020928.g, Lus10016570.g, Lus10014172.g, Lus10004814.g, Lus10007461.g, Lus10003399.g, Lus10002840.g, Lus10002286.g, Lus10030719.g, Lus10031519.g, Lus10004922.g, Lus10032954.g, Lus10000779.g, Lus10041905.g, Lus10027795.g, Lus10027959.g, Lus10011654.g, Lus10011557.g, Lus10003939.g,
Lus10010474.g, Lus10007325.g, Lus10021721.g, Lus10010277.g, Lus10016931.g, Lus10002960.g, Lus10017326.g, Lus10008087.g, Lus10026909.g, Lus10028972.g, Lus10012022.g, Lus10010013.g, Lus10011415.g, Lus10013291.g, Lus10006766.g, Lus10005969.g, Lus10038086.g, Lus10031109.g, Lus10012240.g, Lus10006458.g, Lus10012580.g, Lus10039767.g, Lus10031011.g, Lus10012962.g, Lus10040930.g,
Lus10039441.g, Lus10032070.g, Lus10043319.g, Lus10013488.g, Lus10005171.g, Lus10000835.g, Lus10013054.g, Lus10016564.g, Lus10025519.g, Lus10017090.g, Lus10005554.g, Lus10033973.g, Lus10022024.g, Lus10039483.g, Lus10012014.g, Lus10016988.g, Lus10036376.g, Lus10022820.g, Lus10017499.g, Lus10027414.g, Lus10039615.g, Lus10010731.g, Lus10022907.g, Lus10031870.g, Lus10018416.g,
Lus10000821.g, Lus10011523.g, Lus10041644.g, Lus10010680.g, Lus10030563.g, Lus10042565.g, Lus10022613.g, Lus10021173.g, Lus10001177.g, Lus10009395.g, Lus10006987.g, Lus10008566.g, Lus10004818.g, Lus10042937.g, Lus10016474.g, Lus10027997.g, Lus10019946.g, Lus10002102.g, Lus10018527.g, Lus10016127.g, Lus10025483.g, Lus10017708.g, Lus10012000.g, Lus10029448.g, Lus10022251.g,
Lus10031859.g, Lus10010632.g, Lus10006620.g, Lus10026986.g, Lus10013936.g, Lus10017828.g, Lus10014869.g, Lus10010224.g, Lus10039715.g, Lus10017397.g, Lus10040131.g, Lus10004718.g, Lus10034472.g, Lus10033987.g, Lus10037130.g, Lus10012458.g, Lus10009808.g, Lus10029402.g, Lus10034694.g, Lus10031824.g, Lus10022138.g, Lus10029622.g, Lus10001677.g, Lus10019304.g, Lus10040428.g,
Lus10036529.g, Lus10014682.g, Lus10029126.g, Lus10029576.g, Lus10007904.g, Lus10023938.g, Lus10027340.g, Lus10020353.g, Lus10038164.g, Lus10024874.g, Lus10042864.g, Lus10009505.g, Lus10031511.g, Lus10019193.g, Lus10034695.g, Lus10018148.g, Lus10020174.g, Lus10004536.g, Lus10029277.g, Lus10013774.g, Lus10010846.g, Lus10027224.g, Lus10007266.g, Lus10035664.g, Lus10033665.g,
Lus10029073.g, Lus10008703.g, Lus10019485.g, Lus10015568.g, Lus10019386.g, Lus10031299.g, Lus10012021.g, Lus10021400.g, Lus10027549.g, Lus10013727.g, Lus10039232.g, Lus10014423.g, Lus10013949.g, Lus10013092.g, Lus10026310.g, Lus10008244.g, Lus10029676.g, Lus10029810.g, Lus10039784.g, Lus10032529.g, Lus10007938.g, Lus10015933.g, Lus10004345.g, Lus10042650.g, Lus10032611.g,
Lus10033664.g, Lus10017306.g, Lus10035572.g, Lus10023197.g, Lus10034421.g, Lus10005633.g, Lus10014054.g, Lus10017231.g, Lus10003859.g, Lus10007645.g, Lus10033839.g, Lus10016554.g, Lus10012294.g, Lus10021508.g, Lus10009572.g, Lus10038501.g, Lus10038821.g, Lus10019455.g, Lus10022918.g, Lus10027743.g, Lus10029656.g, Lus10017252.g, Lus10023021.g, Lus10002118.g, Lus10018268.g,
Lus10032430.g, Lus10019224.g, Lus10032185.g, Lus10002392.g, Lus10002903.g, Lus10018887.g, Lus10022394.g, Lus10018407.g, Lus10007975.g, Lus10020878.g, Lus10006345.g, Lus10041350.g, Lus10039857.g, Lus10027665.g, Lus10011255.g, Lus10021622.g, Lus10022687.g, Lus10016064.g, Lus10025243.g, Lus10010395.g, Lus10027881.g, Lus10036643.g, Lus10019902.g, Lus10024353.g, Lus10026485.g,
Lus10012013.g, Lus10009164.g, Lus10007194.g, Lus10043245.g, Lus10010754.g, Lus10026078.g, Lus10026328.g, Lus10025596.g, Lus10004199.g, Lus10042406.g, Lus10018146.g, Lus10035661.g, Lus10004598.g, Lus10011520.g, Lus10005207.g, Lus10009678.g, Lus10018602.g, Lus10012134.g, Lus10018623.g, Lus10038804.g, Lus10022400.g, Lus10014175.g, Lus10019093.g, Lus10024804.g, Lus10009118.g,
Lus10033649.g, Lus10028365.g, Lus10042048.g, Lus10022607.g, Lus10015419.g, Lus10032041.g, Lus10039776.g, Lus10027031.g, Lus10024901.g, Lus10031490.g, Lus10029899.g, Lus10020502.g, Lus10006111.g, Lus10017790.g, Lus10035512.g, Lus10019295.g, Lus10022383.g, Lus10024226.g, Lus10039193.g, Lus10009662.g, Lus10021963.g, Lus10011185.g, Lus10034786.g, Lus10017693.g, Lus10018484.g,
Lus10022142.g, Lus10026410.g, Lus10036496.g, Lus10008375.g, Lus10022240.g, Lus10021019.g, Lus10031801.g, Lus10022222.g, Lus10015461.g, Lus10007544.g, Lus10002372.g, Lus10028695.g, Lus10040684.g, Lus10009698.g, Lus10031717.g, Lus10035447.g, Lus10000108.g, Lus10036953.g, Lus10013206.g, Lus10031306.g, Lus10040719.g, Lus10036339.g, Lus10000884.g, Lus10035928.g, Lus10037030.g,
Lus10015193.g, Lus10010768.g, Lus10035613.g, Lus10004626.g, Lus10027457.g, Lus10016656.g, Lus10043139.g, Lus10010391.g, Lus10024941.g, Lus10030498.g, Lus10018631.g, Lus10011958.g, Lus10015044.g, Lus10018247.g, Lus10026458.g, Lus10033636.g, Lus10020173.g, Lus10025096.g, Lus10038941.g, Lus10037370.g, Lus10015104.g, Lus10029984.g, Lus10031144.g, Lus10026693.g, Lus10034488.g,
Lus10004284.g, Lus10034859.g, Lus10036611.g, Lus10013329.g, Lus10007744.g, Lus10008909.g, Lus10029531.g, Lus10013904.g, Lus10005617.g, Lus10003033.g, Lus10017879.g, Lus10027478.g, Lus10031690.g, Lus10036877.g, Lus10002434.g, Lus10005888.g, Lus10015084.g, Lus10022985.g, Lus10033230.g, Lus10010642.g, Lus10017864.g, Lus10023634.g, Lus10016964.g, Lus10005107.g, Lus10038314.g,
Lus10013136.g, Lus10036179.g, Lus10037014.g, Lus10004647.g, Lus10005948.g, Lus10028409.g, Lus10029601.g, Lus10023380.g, Lus10012655.g, Lus10012101.g, Lus10032462.g, Lus10035571.g, Lus10008848.g, Lus10006306.g, Lus10040821.g, Lus10008196.g, Lus10032982.g, Lus10026077.g, Lus10022957.g, Lus10024303.g, Lus10020116.g, Lus10004878.g, Lus10035148.g, Lus10036881.g, Lus10022587.g,
Lus10020521.g, Lus10038009.g, Lus10014016.g, Lus10006551.g, Lus10019644.g, Lus10041072.g, Lus10004683.g, Lus10021309.g, Lus10035409.g, Lus10005909.g, Lus10043378.g, Lus10010668.g, Lus10023251.g, Lus10027614.g, Lus10013965.g, Lus10038847.g, Lus10016343.g, Lus10026238.g, Lus10012811.g, Lus10008459.g, Lus10000704.g, Lus10034799.g, Lus10027615.g, Lus10033826.g, Lus10033499.g,
Lus10021485.g, Lus10038065.g, Lus10008237.g, Lus10033992.g, Lus10024067.g, Lus10028510.g, Lus10018677.g, Lus10005503.g, Lus10031377.g, Lus10039889.g, Lus10004054.g, Lus10043210.g, Lus10005069.g, Lus10023043.g, Lus10004387.g, Lus10036053.g, Lus10000891.g, Lus10019033.g, Lus10009618.g, Lus10034670.g, Lus10041622.g, Lus10038805.g, Lus10040158.g, Lus10035550.g, Lus10037250.g,
Lus10012789.g, Lus10011204.g, Lus10024120.g, Lus10028324.g, Lus10002511.g, Lus10043347.g, Lus10026880.g, Lus10003202.g, Lus10021234.g, Lus10034904.g, Lus10028452.g, Lus10041937.g, Lus10001691.g, Lus10038676.g, Lus10012158.g, Lus10026103.g, Lus10041065.g, Lus10034221.g, Lus10028919.g, Lus10002901.g, Lus10014831.g, Lus10005273.g, Lus10019895.g, Lus10025502.g, Lus10008910.g,
Lus10006127.g, Lus10004578.g, Lus10015339.g, Lus10011555.g, Lus10039520.g, Lus10028495.g, Lus10026888.g, Lus10032108.g, Lus10040481.g, Lus10040138.g, Lus10038481.g, Lus10036306.g, Lus10023474.g, Lus10014352.g, Lus10023222.g, Lus10010196.g, Lus10017119.g, Lus10014911.g, Lus10021437.g, Lus10002285.g, Lus10010878.g, Lus10012870.g, Lus10020644.g, Lus10013334.g, Lus10034325.g,
Lus10034988.g, Lus10018246.g, Lus10013544.g, Lus10015636.g, Lus10025974.g, Lus10032946.g, Lus10027891.g, Lus10015078.g, Lus10024516.g, Lus10030185.g, Lus10024298.g, Lus10042688.g, Lus10029532.g, Lus10006346.g, Lus10002173.g, Lus10013967.g, Lus10042489.g, Lus10028425.g, Lus10003619.g, Lus10025994.g, Lus10031030.g, Lus10022913.g, Lus10000789.g, Lus10014666.g, Lus10005641.g,
Lus10031444.g, Lus10002842.g, Lus10011121.g, Lus10022418.g, Lus10024572.g, Lus10017097.g, Lus10028911.g, Lus10028345.g, Lus10016963.g, Lus10001515.g, Lus10004622.g, Lus10038182.g, Lus10026583.g, Lus10042716.g, Lus10003574.g, Lus10020228.g, Lus10023308.g, Lus10034461.g, Lus10016846.g, Lus10034722.g, Lus10010082.g, Lus10032231.g, Lus10007138.g, Lus10004665.g, Lus10015808.g,
Lus10003537.g, Lus10015975.g, Lus10037246.g, Lus10032876.g, Lus10028525.g, Lus10036744.g, Lus10003454.g, Lus10031409.g, Lus10031488.g, Lus10038268.g, Lus10027162.g, Lus10040510.g, Lus10004549.g, Lus10029615.g, Lus10031138.g, Lus10023213.g, Lus10000268.g, Lus10041518.g, Lus10028984.g, Lus10010213.g, Lus10026733.g, Lus10011285.g, Lus10025047.g, Lus10030528.g, Lus10039750.g,
Lus10027815.g, Lus10027527.g, Lus10040639.g, Lus10022904.g, Lus10018930.g, Lus10005272.g, Lus10024383.g, Lus10012941.g, Lus10014568.g, Lus10009924.g, Lus10015191.g, Lus10023206.g, Lus10037322.g, Lus10000281.g, Lus10036885.g, Lus10020004.g, Lus10016630.g, Lus10007329.g, Lus10021771.g, Lus10042445.g, Lus10032118.g, Lus10011022.g, Lus10038072.g, Lus10031298.g, Lus10042487.g,
Lus10028297.g, Lus10029692.g, Lus10017022.g, Lus10017882.g, Lus10022429.g, Lus10000940.g, Lus10001621.g, Lus10011192.g, Lus10024155.g, Lus10038934.g, Lus10015189.g, Lus10007518.g, Lus10037045.g, Lus10017997.g, Lus10015761.g, Lus10028527.g, Lus10006702.g, Lus10020648.g, Lus10017998.g, Lus10012355.g, Lus10029983.g, Lus10037387.g, Lus10040356.g, Lus10012808.g, Lus10006685.g,
Lus10007452.g, Lus10016610.g, Lus10006264.g, Lus10038488.g, Lus10014930.g, Lus10008638.g, Lus10020393.g, Lus10024703.g, Lus10015865.g, Lus10014847.g, Lus10012393.g, Lus10031735.g, Lus10008297.g, Lus10026855.g, Lus10033240.g, Lus10023586.g, Lus10004124.g, Lus10021838.g, Lus10018926.g, Lus10041256.g, Lus10038691.g, Lus10006635.g, Lus10010959.g, Lus10031869.g, Lus10040203.g,
Lus10020098.g, Lus10025573.g, Lus10014022.g, Lus10037037.g, Lus10012036.g, Lus10028963.g, Lus10006621.g, Lus10006398.g, Lus10004649.g, Lus10006610.g, Lus10030698.g, Lus10020075.g, Lus10026061.g, Lus10029614.g, Lus10003688.g, Lus10040232.g, Lus10031154.g, Lus10024917.g, Lus10027062.g, Lus10005399.g, Lus10040140.g, Lus10037848.g, Lus10025520.g, Lus10014307.g, Lus10032416.g,
Lus10006091.g, Lus10018535.g, Lus10003237.g, Lus10021434.g, Lus10043476.g, Lus10016695.g, Lus10041427.g, Lus10021138.g, Lus10037958.g, Lus10010999.g, Lus10041200.g, Lus10035991.g, Lus10002183.g, Lus10015136.g, Lus10033175.g, Lus10010274.g, Lus10010560.g, Lus10009884.g, Lus10022474.g, Lus10026665.g, Lus10018365.g, Lus10029635.g, Lus10020627.g, Lus10012751.g, Lus10029403.g,
Lus10031953.g, Lus10014938.g, Lus10040662.g, Lus10016355.g, Lus10034312.g, Lus10027826.g, Lus10036115.g, Lus10034669.g, Lus10009877.g, Lus10014566.g, Lus10036676.g, Lus10037283.g, Lus10023989.g, Lus10015208.g, Lus10002529.g, Lus10020607.g, Lus10016734.g, Lus10036855.g, Lus10037098.g, Lus10013969.g, Lus10029933.g, Lus10032633.g, Lus10006332.g, Lus10037183.g, Lus10036882.g,
Lus10042525.g, Lus10033509.g, Lus10039044.g, Lus10015384.g, Lus10037579.g, Lus10026053.g, Lus10024370.g, Lus10041994.g, Lus10013589.g, Lus10034615.g, Lus10023319.g, Lus10042276.g, Lus10009876.g, Lus10040951.g, Lus10008847.g, Lus10043265.g, Lus10021623.g, Lus10027436.g, Lus10015644.g, Lus10020661.g, Lus10031366.g, Lus10014080.g, Lus10042731.g, Lus10006229.g, Lus10014230.g,
Lus10007299.g, Lus10037011.g, Lus10002405.g, Lus10024788.g, Lus10036349.g, Lus10031090.g, Lus10014224.g, Lus10026698.g, Lus10043061.g, Lus10027842.g, Lus10012790.g, Lus10037249.g, Lus10038602.g, Lus10013638.g, Lus10006737.g, Lus10003477.g, Lus10016455.g, Lus10001886.g, Lus10038549.g, Lus10015504.g, Lus10020562.g, Lus10008275.g, Lus10015496.g, Lus10023218.g, Lus10018488.g,
Lus10005910.g, Lus10026116.g, Lus10005690.g, Lus10027789.g, Lus10020890.g, Lus10029131.g, Lus10041993.g, Lus10037719.g, Lus10020801.g, Lus10039614.g, Lus10005066.g, Lus10017673.g, Lus10033018.g, Lus10008086.g, Lus10036233.g, Lus10028052.g, Lus10043354.g, Lus10016467.g, Lus10002986.g, Lus10001817.g, Lus10025111.g, Lus10016730.g, Lus10029967.g, Lus10016336.g, Lus10042083.g,
Lus10035665.g, Lus10001312.g, Lus10015468.g, Lus10036579.g, Lus10002338.g, Lus10019298.g, Lus10042217.g, Lus10007955.g, Lus10042625.g, Lus10033654.g, Lus10002752.g, Lus10011739.g, Lus10036714.g, Lus10031566.g, Lus10000276.g, Lus10016454.g, Lus10004364.g, Lus10017779.g, Lus10034895.g, Lus10041671.g, Lus10018676.g, Lus10025908.g, Lus10017442.g, Lus10035145.g, Lus10008980.g,
Lus10021564.g, Lus10030214.g, Lus10012104.g, Lus10013946.g, Lus10006113.g, Lus10018182.g, Lus10007603.g, Lus10037437.g, Lus10025007.g, Lus10018434.g, Lus10037518.g, Lus10008509.g, Lus10029270.g, Lus10010860.g, Lus10007745.g, Lus10008193.g, Lus10039640.g, Lus10028627.g, Lus10039023.g, Lus10043260.g, Lus10042317.g, Lus10009667.g, Lus10039287.g, Lus10022319.g, Lus10011580.g,
Lus10016589.g, Lus10038372.g, Lus10035016.g, Lus10034505.g, Lus10030241.g, Lus10002531.g, Lus10023369.g, Lus10000595.g, Lus10001763.g, Lus10042623.g, Lus10016419.g, Lus10037917.g, Lus10023153.g, Lus10007431.g, Lus10022322.g, Lus10018031.g, Lus10033918.g, Lus10008508.g, Lus10009517.g, Lus10010924.g, Lus10000965.g, Lus10042115.g, Lus10006233.g, Lus10021080.g, Lus10008633.g,
Lus10041960.g, Lus10024275.g, Lus10008628.g, Lus10035509.g, Lus10002591.g, Lus10029263.g, Lus10041273.g, Lus10038332.g, Lus10026696.g, Lus10025998.g, Lus10013864.g, Lus10001719.g, Lus10011527.g, Lus10004617.g, Lus10027934.g, Lus10020317.g, Lus10036337.g, Lus10019270.g, Lus10002103.g, Lus10031958.g, Lus10033967.g, Lus10025092.g, Lus10027201.g, Lus10011311.g, Lus10009388.g,
Lus10038737.g, Lus10010154.g, Lus10043012.g, Lus10027786.g, Lus10006704.g, Lus10005593.g, Lus10023596.g, Lus10021512.g, Lus10013207.g, Lus10000107.g, Lus10042161.g, Lus10032641.g, Lus10030990.g, Lus10035420.g, Lus10031865.g, Lus10009282.g, Lus10007319.g, Lus10019427.g, Lus10035503.g, Lus10037450.g, Lus10027963.g, Lus10030771.g, Lus10031571.g, Lus10042557.g, Lus10040644.g,
Lus10037487.g, Lus10017063.g, Lus10006634.g, Lus10012191.g, Lus10037759.g, Lus10031654.g, Lus10035621.g, Lus10022183.g, Lus10007727.g
